Nutrient uptake > metal homeostasis > iron > long-distance iron transport > ferric-citrate complex transporter (FRD)
Secale cereale, MapMan bin assignment (PLAZA 5.0)

Identifier: 25.4.2.5.1
Parent bin: Nutrient uptake > metal homeostasis > iron > long-distance iron transport

Genes assigned to this bin (2):
- GWHGASIY038184
- GWHGASIY003976
